AGORA2 Moraxella bovoculi 22581: Vitamin B12 metabolism
Organism: Moraxella bovoculi 22581
10 reactions and 3 genes.
Reactions are grouped by the subsystem they have in other AGORA2 strains.

reaction | equation | compartment | EC | gene rule | PMID
CBIAT: Cobinamide adenyltransferase | ATP + Cobinamide + H+ ⇌ Adenosyl cobinamide + triphosphate(5-) | cytoplasm | 2.5.1.17 | AAX06_RS04970 | -
ADOCBIK: Adenosyl cobinamide kinase | Adenosyl cobinamide + ATP → Adenosyl cobinamide phosphate + ADP + H+ | cytoplasm | 2.7.1.156 | - | -
ACBIPGT: Adenosyl cobinamide phosphate guanyltransferase | Adenosyl cobinamide phosphate + GTP + H+ → Adenosine-GDP-cobinamide + Diphosphate | cytoplasm | 2.7.1.156 | - | -
ADOCBLS: Adenosylcobalamin 5-phosphate synthase | Adenosine-GDP-cobinamide + N1-(alpha-D-ribosyl)-5,6-dimethylbenzimidazole → Adenosylcobalamin + GMP + H+ | cytoplasm | 3.1.3.73 | - | -
CPPPGO2: Oxygen Independent coproporphyrinogen-III oxidase | 2 S-Adenosyl-L-methionine + Coproporphyrinogen III → 2 CO2 + 2 5-Deoxyadenosine + 2 L-methionine + Protoporphyrinogen IX | cytoplasm | 1.3.99.22 | AAX06_RS01105 | -
CYRDAAT: cob(I)yrinic acid a,c-diamide adenosyltransferase | ATP + Cob(I)yrinate a,c diamide + H+ → Adenosyl cobyrinate diamide + triphosphate(5-) | cytoplasm | 2.5.1.17 | AAX06_RS04970 | -
RZ5PP: alpha-ribazole 5-phosphate phosphatase | N1-(5-Phospho-alpha-D-ribosyl)-5,6-dimethylbenzimidazole + H2O → phosphate + N1-(alpha-D-ribosyl)-5,6-dimethylbenzimidazole | cytoplasm | 3.1.3.- | - | -
SHCHF: sirohydrochlorin ferrochelatase | Fe2+ + sirohydrochlorin → 3 H+ + Siroheme | cytoplasm | 2.1.1.107, 1.3.1.76, 4.99.1.4 | AAX06_RS05100 | -
UPP3MT3: S adenosyl L methionine uroporphyrinogen III C methyltransferase | S-Adenosyl-L-methionine + Uroporphyrinogen III ⇌ S-Adenosyl-L-homocysteine + H+ + Precorrin 1 | cytoplasm | - | AAX06_RS05100 | -
P1CM: S adenosyl L methionine precorrin 1 C methyltransferase | S-Adenosyl-L-methionine + Precorrin 1 ⇌ S-Adenosyl-L-homocysteine + dihydrosirohydrochlorin | cytoplasm | - | AAX06_RS05100 | -

Genes: AAX06_RS04970, AAX06_RS01105, AAX06_RS05100